D-alanine biosynthesis in Streptomyces showdoensis

Class: Amino-acid biosynthesis. Proteins placed by automatic annotation (unreviewed entries).

Sub-pathway: D-alanine from L-alanine
Step 1 of 1: alanine racemase (EC 5.1.1.1). Genes: VO63_15020 (A0A2P2GQF6)
  L-alanine = D-alanine [RHEA:20249]
